1307443.5 (emmamglass/PATHGENN): Toluene degradation
Organism: Fusobacterium hwasookii ChDC F206
3 reactions and 1 gene.
The model file names no subsystems; reactions are grouped by the subsystem or pathway that their identifiers have in BiGG, VMH, KEGG or MetaCyc, so a group may be only a fragment of its pathway.
Gene identifiers with a prefix, such as rer:RER_54220, appear to be sequence matches in KEGG and can belong to other species.

- 4-Methylmuconolactone -> H+ + 3-Methyl-cis,cis-muconate in the cytosol. 4-Methylmuconolactone lyase (decyclizing) (EC 5.5.1.1, 5.5.1.7), encoded by rer:RER_54220.
- 3-Methyl-cis,cis-muconate + H+ <-> 3-Methylmuconolactone in the cytosol. muconate cycloisomerase (EC 5.5.1.1), encoded by rer:RER_54220.
- p-Hydroxybenzaldehyde + H2O + NAD -> 4-Hydroxybenzoate + NADH + 2 H+ in the cytosol. 4-hydroxybenzaldehyde:NAD+ oxidoreductase (EC 1.2.1.28, 1.2.1.64), no gene assigned.